Malonyl-CoA biosynthesis in Roseivivax isoporae LMG 25204

Class: Lipid metabolism. Proteins placed by automatic annotation (unreviewed entries).

Sub-pathway: malonyl-CoA from acetyl-CoA
Step 1 of 1: biotin carboxylase (EC 6.3.4.14). Genes: RISW2_14205 (X7F5I4)
  N(6)-biotinyl-L-lysyl-[protein] + hydrogencarbonate + ATP = N(6)-carboxybiotinyl-L-lysyl-[protein] + ADP + phosphate + H(+) [RHEA:13501]
Step 1 of 1: acetyl-CoA carboxytransferase (EC 2.1.3.15). Genes: accD (RISW2_10465, X7F561), accA (RISW2_12595, X7FER3)
  N(6)-carboxybiotinyl-L-lysyl-[protein] + acetyl-CoA = N(6)-biotinyl-L-lysyl-[protein] + malonyl-CoA [RHEA:54728]
